UDP-N-acetyl-alpha-D-glucosamine biosynthesis in Microvirga mediterraneensis

Class: Nucleotide-sugar biosynthesis. Proteins placed by automatic annotation (unreviewed entries).

Sub-pathway: UDP-N-acetyl-alpha-D-glucosamine from N-acetyl-alpha-D-glucosamine 1-phosphate
Step 1 of 1: UDP-N-acetylglucosamine diphosphorylase (EC 2.7.7.23); glucosamine-1-phosphate N-acetyltransferase (EC 2.3.1.157). Genes: glmU (H0S73_12700, A0A838BRC4)
  N-acetyl-alpha-D-glucosamine 1-phosphate + UTP + H(+) = UDP-N-acetyl-alpha-D-glucosamine + diphosphate [RHEA:13509]
  alpha-D-glucosamine 1-phosphate + acetyl-CoA = N-acetyl-alpha-D-glucosamine 1-phosphate + CoA + H(+) [RHEA:13725]
